Organism: Dethiosulfovibrio peptidovorans DSM 11002. Proteins placed by automatic annotation (unreviewed entries).

Member: molybdopterin molybdotransferase (EC 2.10.1.1). Genes: Dpep_1813 (D2Z8P0)
  adenylyl-molybdopterin + molybdate = Mo-molybdopterin + AMP + H(+) [RHEA:35047]
Member: GTP 3',8-cyclase (EC 4.1.99.22). Genes: Dpep_1819 (D2Z8P6)
  GTP + AH2 + S-adenosyl-L-methionine = (8S)-3',8-cyclo-7,8-dihydroguanosine 5'-triphosphate + 5'-deoxyadenosine + L-methionine + A + H(+) [RHEA:49576]
Member: cyclic pyranopterin monophosphate synthase (EC 4.6.1.17). Genes: moaC (Dpep_1820, D2Z8P7)
  (8S)-3',8-cyclo-7,8-dihydroguanosine 5'-triphosphate = cyclic pyranopterin phosphate + diphosphate [RHEA:49580]

Pathway: molybdopterin biosynthesis (cofactor biosynthesis) in Dethiosulfovibrio peptidovorans DSM 11002.
